2026240.29 (emmamglass/ProbioticsAndWomensHealth): Lysine biosynthesis
Organism: Klebsiella quasivariicola
12 reactions and 28 genes.
The model file names no subsystems; reactions are grouped by the subsystem or pathway that their identifiers have in BiGG, VMH, KEGG or MetaCyc, so a group may be only a fragment of its pathway.
Gene identifiers with a prefix, such as dfg:B0537_08970, appear to be sequence matches in KEGG and can belong to other species.

reaction | equation | compartment | EC | gene rule | PMID
2-Aminoadipic Aminotransferase | L-2-Aminoadipate + 2-Oxoglutarate <-> 2-Oxoadipate + L-Glutamate | cytosol | 2.6.1.39 | dfg:B0537_08970 or mas:Mahau_2250 or ctm:Cabther_A1999 or dsa:Desal_1473 or sti:Sthe_2225 or kqv:B8P98_03735 or pft:JBW_04222 or rhz:RHPLAN_47570 or tro:trd_0027 | -
N-Succinyl-L-2,6-Diaminoheptanedioate:2-Oxoglutarate Amino-Transferase | N-Succinyl-L-2,6-diaminopimelate + 2-Oxoglutarate <-> L-Glutamate + N-Succinyl-L-2-amino-6-oxopimelate | cytosol | 2.6.1.17 | kqv:B8P98_01920 | -
Succinyl-Coa:2,3,4,5-Tetrahydropyridine-2,6-Dicarboxylate N-Succinyltransferase | tetrahydrodipicolinate + H2O + Succinyl-CoA <-> N-Succinyl-L-2-amino-6-oxopimelate + CoA | cytosol | 2.3.1.117 | kpn:KPN_00179 or slau:SLA_1436 | -
Homocitrate Synthase | H2O + Acetyl-CoA + 2-Oxoglutarate -> Homocitrate + CoA + H+ | cytosol | 2.3.3.14, 4.1.3.21 | kqv:B8P98_09530 | -
N-Succinyl-LL-2,6-diaminoheptanedioate amidohydrolase | N-Succinyl-L-2,6-diaminopimelate + H2O <-> Succinate + LL-2,6-Diaminopimelate | cytosol | 3.5.1.18 | pws:A7983_01480 or kqv:B8P98_07410 or lacy:A4V08_35160 | -
Ll-Dap Aminotransferase | LL-2,6-Diaminopimelate + 2-Oxoglutarate -> H2O + L-Glutamate + H+ + tetrahydrodipicolinate | cytosol | 2.6.1.83 | mhaz:BHR79_06720 | -
(S)-2,3,4,5-tetrahydropyridine-2,6-dicarboxylate:NAD(P)+ oxidoreductase | NAD + tetrahydrodipicolinate <-> Dihydrodipicolinate + NADH + H+ | cytosol | 1.3.1.26 | kqv:B8P98_23600 | -
(S)-2,3,4,5-tetrahydropyridine-2,6-dicarboxylate:NAD(P)+ oxidoreductase | NADP + tetrahydrodipicolinate <-> NADPH + H+ + Dihydrodipicolinate | cytosol | 1.3.1.26 | kqv:B8P98_23600 | -
DAPE | LL-2,6-Diaminopimelate <-> meso-2,6-Diaminopimelate | cytosol | 5.1.1.7 | kqv:B8P98_12980 or kqv:B8P98_26745 | -
DAP-decarboxylase | meso-2,6-Diaminopimelate + H+ -> L-Lysine + CO2 | cytosol | 4.1.1.20 | kpx:PMK1_00733 or peh:Spb1_26250 or barn:D1092_01045 | -
Udp-N-Acetylmuramoyl-L-Alanyl-D-Glutamate:(L)-Meso-2,6-Diaminoheptanedioate Gamma-Ligase (Adp-Forming) | UDP-N-acetylmuramoyl-L-alanyl-D-glutamate + ATP + meso-2,6-Diaminopimelate -> UDP-N-acetylmuramoyl-L-alanyl-D-gamma-glutamyl-meso-2-6-diaminopimelate + ADP + Phosphate + H+ | cytosol | 6.3.2.13 | kqv:B8P98_23280 | -
UDP-N-acetylmuramoyl-L-alanyl-D-glutamyl-meso-2,6-diaminopimeloyl-D-alanyl-D-alanine synthetase | ATP + Ala-Ala + UDP-N-acetylmuramoyl-L-alanyl-D-gamma-glutamyl-meso-2-6-diaminopimelate <-> UDP-N-acetylmuramoyl-L-alanyl-D-glutamyl-6-carboxy-L-lysyl-D-alanyl- D-alanine + ADP + Phosphate + H+ | cytosol | 6.3.2.10, 6.3.2.15 | halk:CUU95_12670 or hmo:HM1_1592 or net:Neut_0908 or kqv:B8P98_23275 | -

Genes: dfg:B0537_08970, mas:Mahau_2250, ctm:Cabther_A1999, dsa:Desal_1473, sti:Sthe_2225, kqv:B8P98_03735, pft:JBW_04222, rhz:RHPLAN_47570, tro:trd_0027, kpn:KPN_00179, slau:SLA_1436, kpx:PMK1_00733, peh:Spb1_26250, barn:D1092_01045, kqv:B8P98_23600, kqv:B8P98_23280, halk:CUU95_12670, hmo:HM1_1592, net:Neut_0908, kqv:B8P98_23275, kqv:B8P98_01920, mhaz:BHR79_06720, kqv:B8P98_09530, kqv:B8P98_12980, kqv:B8P98_26745, pws:A7983_01480, kqv:B8P98_07410, lacy:A4V08_35160